A KEGG organism pathway
Organism: Desulfatibacillum aliphaticivorans (Prokaryotes > Bacteria > Thermodesulfobacteriota > Desulfatibacillum)
Genes are placed on KEGG's reference pathway by orthology. The organism may not use every step.

Reactions:
* L-Aspartate => 4-Phospho-L-aspartate. ATP + L-Aspartate <=> ADP + 4-Phospho-L-aspartate (R00480, EC 2.7.2.4). Catalysed by aspartate kinase: Dalk_1171, Dalk_3330.
* Sulfate => Adenylyl sulfate. ATP + Sulfate <=> Diphosphate + Adenylyl sulfate (R00529, EC 2.7.7.4). Catalysed by sulfate adenylyltransferase: Dalk_1700, Dalk_2445.
* Pyruvate + L-Aspartate 4-semialdehyde => (2S,4S)-4-Hydroxy-2,3,4,5-tetrahydrodipicolinate. L-Aspartate 4-semialdehyde + Pyruvate <=> (2S,4S)-4-Hydroxy-2,3,4,5-tetrahydrodipicolinate + H2O (R10147, EC 4.3.3.7). Catalysed by 4-hydroxy-tetrahydrodipicolinate synthase: Dalk_4106.
* (2S,4S)-4-Hydroxy-2,3,4,5-tetrahydrodipicolinate => 2,3,4,5-Tetrahydrodipicolinate. 2,3,4,5-Tetrahydrodipicolinate + NAD+ + H2O <=> (2S,4S)-4-Hydroxy-2,3,4,5-tetrahydrodipicolinate + NADH + H+ (R04198, EC 1.17.1.8). Catalysed by 4-hydroxy-tetrahydrodipicolinate reductase: Dalk_0961.
* (2S,4S)-4-Hydroxy-2,3,4,5-tetrahydrodipicolinate => 2,3,4,5-Tetrahydrodipicolinate. 2,3,4,5-Tetrahydrodipicolinate + NADP+ + H2O <=> (2S,4S)-4-Hydroxy-2,3,4,5-tetrahydrodipicolinate + NADPH + H+ (R04199, EC 1.17.1.8). Catalysed by 4-hydroxy-tetrahydrodipicolinate reductase: Dalk_0961.

Other genes on the map:
* Dalk_2571: Aspartate-semialdehyde dehydrogenase [K00133; EC 1.2.1.11]

The pathway described above: Monobactam biosynthesis - Desulfatibacillum aliphaticivorans
KEGG pathway dal00261
Class: Metabolism > Biosynthesis of other secondary metabolites
